Tetrahydrofolate interconversion in Ascochyta rabiei

Class: One-carbon metabolism. Proteins placed by automatic annotation (unreviewed entries).

Member: glycine hydroxymethyltransferase (EC 2.1.2.1). Genes: ST47_g10479 (A0A162VEF7), ST47_g8818 (A0A162YHV9)
  (6R)-5,10-methylene-5,6,7,8-tetrahydrofolate + glycine + H2O = (6S)-5,6,7,8-tetrahydrofolate + L-serine [RHEA:15481]
Other members. Genes: ST47_g8316 (A0A162ZE47), ST47_g1479 (A0A163L014), ST47_g133 (A0A163MHM6)
